Solute transport > carrier-mediated transport > MFS superfamily > SP family > hexose transporter (VGT)
Erigeron canadensis, MapMan bin assignment (PLAZA 5.0)

Identifier: 24.2.2.1.2
Parent bin: Solute transport > carrier-mediated transport > MFS superfamily > SP family

Genes assigned to this bin (2):
- ECA248G2492
- ECA233G2083
